# Chromatin organisation > DNA methylation > RNA-directed DNA methylation (RdDM) pathway > auxiliary factor (MORC)

Organism: Solanum tuberosum
Source: MapMan bin assignment (PLAZA 5.0)

Genes assigned to this bin (4):
LOC102578288, LOC102590245, PGSC0003DMG400003538, PGSC0003DMG400031732

Identifier: 12.5.1.2
Parent bin: Chromatin organisation > DNA methylation > RNA-directed DNA methylation (RdDM) pathway
